Lipopolysaccharide Biosynthesis / Recycling in Enterococcus pseudoavium NBRC 100491
Subsystem of EMBL GEMs Enterococcus pseudoavium NBRC 100491, a genome-scale metabolic model of Enterococcus pseudoavium NBRC 100491. It holds 4 reactions.
The model file names no subsystems; reactions are grouped by the subsystem or pathway that their identifiers have in BiGG, VMH, KEGG or MetaCyc, so a group may be only a fragment of its pathway.

1. Galactosyltransferase LPS O antigen biosynthesis
   Undecaprenyl phosphate + UDPgalactose -> UMP + Undecaprenyl-diphosphate-galactose  (cytosol)

2. Rhamnosyl transferase LPS O antigen biosynthesis
   DTDP-L-rhamnose + Undecaprenyl-diphosphate-galactose -> DTDP + H+ + Undecaprenyl-diphosphate-galactose-rhamnose  (cytosol)

3. Mannosyl transferase LPS O antigen biosynthesis
   GDP-D-mannose + Undecaprenyl-diphosphate-galactose-rhamnose -> GDP + H+ + Undecaprenyl-diphosphate-galactose-rhamnose-mannose  (cytosol)

4. Abequosyl transferase LPS O antigen biosynthesis
   Undecaprenyl-diphosphate-galactose-rhamnose-mannose + CDP-abequose -> CDP + H+ + Undecaprenyl diphosphate galactose-rhamnose-mannose-abequose  (cytosol)